One subsystem of AGORA2 Porphyromonas somerae DSM 23386, a genome-scale metabolic model of Porphyromonas somerae DSM 23386, version 2.01: 9 reactions and 12 genes.
Reactions are grouped by the subsystem they have in other AGORA2 strains.

- N,N-diacetylchitobiose + Water <=> 2 N-acetyl-D-glucosamine in the cytoplasm. Hexosaminidase (EC 3.2.1.52), encoded by g.29662.CDS.337 or g.29662.CDS.825 or g.29662.CDS.123. MetaNetX MNXR5635.
- N-acetyl-D-glucosamine + Water => Acetate + D-Glucosamine in the cytoplasm. N-Acetyl-D-glucosamine amidohydrolase, encoded by g.29662.CDS.1502. MetaNetX MNXR5411.
- CDPglucose => CDP-4-dehydro-6-deoxy-D-glucose + Water in the cytoplasm. CDPglucose 4,6-hydro-lyase (EC 4.2.1.45), encoded by g.29662.CDS.507. MetaNetX MNXR15051.
- N-Acetyl-D-glucosamine 1-phosphate + proton + UTP => Diphosphate + UDP-N-acetyl-alpha-D-glucosamine(2-) in the cytoplasm. UDP-N-Acetylglucosamine Diphosphorylase (EC 2.7.7.23), no gene assigned. MetaNetX MNXR105033.
- UDP-N-acetyl-alpha-D-glucosamine(2-) <=> UDP-N-acetyl-D-galactosamine(2-) in the cytoplasm. UDP-N-Acetylglucosamine 4-Epimerase (EC 5.1.3.7), encoded by g.29662.CDS.33 or g.29662.CDS.409 or g.29662.CDS.549. MetaNetX MNXR55978.
- (R)-3-Hydroxytetradecanoyl-[acyl-carrier protein] + UDP-N-acetyl-alpha-D-glucosamine(2-) <=> acyl carrier protein + UDP-3-O-(3-hydroxytetradecanoyl)-N-acetylglucosamine in the cytoplasm. UDP-N-acetylglucosamine acyltransferase (EC 2.3.1.129), encoded by g.29662.CDS.1650. MetaNetX MNXR38095.
- Phosphoenolpyruvate + UDP-N-acetyl-alpha-D-glucosamine(2-) <=> hydrogenphosphate + UDP-N-acetyl-3-O-(1-carboxyvinyl)-D-glucosamine in the cytoplasm. UDP-N-acetylglucosamine 1-carboxyvinyltransferase (EC 2.5.1.7), encoded by g.29662.CDS.267. MetaNetX MNXR55980.
- D-Glucosamine 6-phosphate + Water => D-Fructose 6-phosphate + Ammonium in the cytoplasm. Glucosamine-6-Phosphate Deaminase (EC 3.5.99.6), encoded by g.29662.CDS.236 or g.29662.CDS.487. Rhea 12175; KEGG R00765; MetaNetX MNXR99905.
- D-Fructose 6-phosphate + L-glutamine => D-Glucosamine 6-phosphate + L-glutamate in the cytoplasm. Glutamine-Fructose-6-Phosphate Transaminase (EC 2.6.1.16), no gene assigned. MetaNetX MNXR100107.

Subsystem: Aminosugar metabolism